Thymidylate biosynthesis in Maritalea myrionectae HL2708#5

Genome GCF_003433515.1 (Alphaproteobacteria); 4 of 7 orthologous groups present.

- Dcd, dCTP deaminase (COG0717; EC 3.5.4.13): MXMO3_RS14835 (WP_117396380.1, 364 aa)
  dCTP + H2O + H(+) = dUTP + NH4(+)
- Dut, dUTP pyrophosphatase (dUTPase) (COG0756; EC 3.6.1.23): MXMO3_RS00900 (WP_117394647.1, 151 aa)
  dUTP + H2O = dUMP + diphosphate + H(+)
- ThyA, Thymidylate synthase (COG0207; EC 2.1.1.45): MXMO3_RS07225 (WP_117395426.1, 264 aa)
  dUMP + (6R)-5,10-methylene-5,6,7,8-tetrahydrofolate = 7,8-dihydrofolate + dTMP
- Tmk, Thymidylate kinase (COG0125; EC 2.7.4.9): MXMO3_RS10495 (WP_117395833.1, 218 aa)
  dTMP + ATP = dTDP + ADP
Not found in this genome: NrdD (COG1328), Dut2 (COG4508), ThyX (COG1351)
